# ZC3H12A
Organism: Homo sapiens
Evidence: text mining, prediction, high-throughput screens or automatic expansion of pathway diagrams; not curated as such by hand
Identifier: Q5D1E8
Protein name: Endoribonuclease ZC3H12A

Text-mined or predicted regulation:
E2F4 (Transcription factor E2F4) regulates transcription of ZC3H12A [PAZAR, DoRothEA confidence D; PMID 21247883]
Transcription factors without a cited paper, each regulates transcription of ZC3H12A: CEBPA, CTCF, E2F1, EGR1, ESR1, ETS1, FOS, FOXA1, GATA3, HNF4A, SPI1, STAT1, TFAP2C, ZNF263 [PAZAR, DoRothEA confidence D]; ELF1, HMGN3, MAZ, MYNN, NFKB1, NR1H2, SNAI2, ZBTB33, ZNF207 [ReMap, DoRothEA confidence D]; RELA [HOCOMOCO, ReMap, DoRothEA confidence C]; SMARCB1 [ENCODE-proximal]; ZEB1 [ENCODE-proximal, ReMap, DoRothEA confidence D]